# Carbohydrate metabolism > fermentation > acetic acid biosynthesis

Organism: Trochodendron aralioides
Source: MapMan bin assignment (PLAZA 5.0)

Carbohydrate metabolism > fermentation > acetic acid biosynthesis > pyruvate decarboxylase (PDC) (5):
TAR369G0729, TAR633G2773, TAR438G0001, TAR629G2594, TAR623G1032

Carbohydrate metabolism > fermentation > acetic acid biosynthesis > alcohol dehydrogenase (ADH) (4):
- TAR362G0547
- TAR381G1055
- TAR625G0732
- TAR628G1374

Carbohydrate metabolism > fermentation > acetic acid biosynthesis > aldehyde dehydrogenase (ALDH2B) (4):
TAR622G0988, TAR622G1296, TAR629G0036, TAR374G1418

Identifier: 3.11.1
Parent bin: Carbohydrate metabolism > fermentation
Child terms with annotated genes: Carbohydrate metabolism > fermentation > acetic acid biosynthesis > pyruvate decarboxylase (PDC) (5); Carbohydrate metabolism > fermentation > acetic acid biosynthesis > alcohol dehydrogenase (ADH) (4); Carbohydrate metabolism > fermentation > acetic acid biosynthesis > aldehyde dehydrogenase (ALDH2B) (4)
